# Chka
Organism: Rattus norvegicus (translated from human by orthology)
Modification: phosphorylation
Evidence: text mining, prediction, high-throughput screens or automatic expansion of pathway diagrams; not curated as such by hand; the effect may be indirect

Proteins and sites reported downstream:
Bace1: Ser498 [RLIMS-P; PMID 11860271]
Ctnnb1: Ser45 [REACH, RLIMS-P, Sparser; PMID 12000790, 12417018, 12507553, 12781368, 16942611, 22243225, 23483081, 24931005]
Foxg1: Ser19 [REACH, Sparser; PMID 17435750, 32158381]
Src: Tyr530 [REACH, Sparser; PMID 15845350, 22823952, 26453921, 28784162]
Tp53: Ser15 [Sparser; PMID 21748595]